Organism: Phocoena sinus. Proteins placed by automatic annotation (unreviewed entries).

Sub-pathway: dUMP from dCTP (dUTP route)
Step 2 of 2: dUTP diphosphatase (EC 3.6.1.23). Genes: DUT (A0A8C9AWR7), ENSPSNG00000014206.1 (A0A8C9C4A0), ENSPSNG00000014941.1 (A0A8C9CBM4), ENSPSNG00000017227.1 (A0A8C9CDU1), ENSPSNG00000018184.1 (A0A8C9E7D4), LOC116759449 (A0A8C9EAM9)
  dUTP + H2O = dUMP + diphosphate + H(+) [RHEA:10248]

Pathway: dUMP biosynthesis (pyrimidine metabolism) in Phocoena sinus.
